Iron-sulfur cluster biosynthesis in Actinobacillus ureae ATCC 25976

Class: Cofactor biosynthesis. Proteins placed by automatic annotation (unreviewed entries).

Member: cysteine desulfurase (EC 2.8.1.7). Genes: iscS (HMPREF0027_1460, E8KHZ3)
  (sulfur carrier)-H + L-cysteine = (sulfur carrier)-SH + L-alanine [RHEA:43892]
